Pathway: Glycerolipid metabolism - Fidelibacter multiformis
KEGG pathway fml00561
Organism: Fidelibacter multiformis (Prokaryotes > Bacteria > Fidelibacterota > Fidelibacter)
Genes are placed on KEGG's reference pathway by orthology. The organism may not use every step.
Only part of this genome's gene assignments is listed here.
Class: Metabolism > Lipid metabolism

[Reactions]
Acyl phosphate + sn-Glycerol 3-phosphate => 1-Acyl-sn-glycerol 3-phosphate. Acyl phosphate + sn-Glycerol 3-phosphate <=> 1-Acyl-sn-glycerol 3-phosphate + Orthophosphate (R12241, EC 2.3.1.275). Catalysed by acyl phosphate:glycerol-3-phosphate acyltransferase: plsY (FMIA91_17590).
Acyl-[acyl-carrier protein] => Acyl phosphate. Acyl-[acyl-carrier protein] + Orthophosphate <=> Acyl phosphate + Acyl-carrier protein (R12240, EC 2.3.1.274). Catalysed by phosphate acyltransferase: plsX (FMIA91_08630).
